Organism: Sorghum bicolor
Source: SorghumBicolorCyc table of 20230103 (computationally predicted pathway/genome database)

Steps:
1. (2E,6E)-farnesyl diphosphate + 4 3-methylbut-3-en-1-yl diphosphate => all-trans-heptaprenyl diphosphate + 4 diphosphate (EC 2.5.1.30)
   enzyme: heptaprenyl diphosphate synthase, encoded by Sobic.003G361900, Sobic.009G246400, Sobic.002G123500, Sobic.002G130000, Sobic.002G298400

Genes (5): Sobic.003G361900, Sobic.009G246400, Sobic.002G123500, Sobic.002G130000, Sobic.002G298400

This is the pathway heptaprenyl diphosphate biosynthesis

Identifier: PWY-5807
Pathway class: All-trans Polyprenyl Diphosphate Biosynthesis
Linked pathways: (2E,6E)-farnesyl diphosphate -> trans, trans-farnesyl diphosphate biosynthesis
Evidence in the reference record: computational

Summary (from the reference record of this pathway):
In this pathway multiple units of isopentenyl diphosphate (IPP) undergo a series of polymerizations to form a polyisoprenoid chain.

The sequential addition of isoprenyl units to (2E,6E)-farnesyl diphosphate is performed by polyprenyl diphosphate synthase enzymes such as the Escherichia coli enzyme octaprenyl diphosphate synthase.

Additional isoprenoid units are added to a maximal length that is determined by the specific enzyme. Most organisms generate polyprenyl chains of predominantly one length. Once completed, the polyprenyl chain is incorporated into other molecules, such as quinones. The enzyme that attaches the polyprenyl chain to the quinone precursor molecule does not have a preference towards a particular length. Thus, the length of the polyprenyl chain in the mature quinone molecule is determined by the predominant polyprenyl diphosphate synthase enzyme of the organism.

In most organisms there is one type of a predominant quinone, with a specific polyprenyl chain length. However, most organisms also have minor amounts of quinones with a different polyprenyl chain length.

Organisms whose main quinone contains a chain of 7 isoprenyl units include some Gram-negative bacteria (for example, the gliding bacterium Flexibacter elegans and the phototroph Allochromatium vinosum strain D), but mostly Gram-positive bacteria, such as many members of the Bacillus, Staphylococcus and Listeria genera. For a review detailing the polyprenyl chain length in different bacteria, see [PMID 7022156].
